Organism: Sphingomonas yantingensis. Proteins placed by automatic annotation (unreviewed entries).

Member: 3-hydroxyisobutyrate dehydrogenase (EC 1.1.1.31). Genes: FHR19_000812 (A0A7W9AN34)
  3-hydroxy-2-methylpropanoate + NAD(+) = 2-methyl-3-oxopropanoate + NADH + H(+) [RHEA:17681]

Pathway: L-valine degradation (amino-acid degradation) in Sphingomonas yantingensis.
